Organism: Brassica rapa
Source: PlantRegMap

Genes with the motif in their promoter (1533):
LOC103827660, LOC103847541, LOC103856581, LOC103841055, LOC103873341, LOC103829216, LOC103846655, LOC103863118, LOC103840496, LOC103851742, LOC103842378, LOC103845603, LOC103840248, LOC103832796, LOC103874364, LOC103837172, TRNAL-UAG, LOC103846300, LOC103842660, LOC103859631, LOC103873745, LOC103858866, LOC103829916, LOC103872291, LOC103832304,
LOC103837818, LOC103830122, LOC103835689, LOC103867545, LOC103835864, LOC103857209, LOC103835327, LOC103842767, LOC103843876, LOC103861904, LOC103843611, LOC103858884, LOC103831830, LOC103873813, LOC103863485, LOC103858072, LOC103842701, LOC103858829, LOC103836748, LOC103869872, LOC103865049, LOC103856213, LOC103846358, LOC103871242, LOC103842945,
LOC103842129, LOC103829602, LOC103873038, LOC103837113, LOC103867946, LOC103874745, LOC103844384, LOC103845677, LOC103840823, LOC103870473, LOC103835859, LOC103850602, LOC103852885, LOC103835789, LOC103862971, LOC103853648, LOC103839509, LOC103830172, LOC103860978, LOC103834958, LOC103849618, LOC103853592, LOC103836924, LOC103841019, LOC103843381,
LOC103840904, LOC103833947, LOC103871649, TRNAM-CAU, LOC103867184, LOC103867135, LOC103857706, LOC103846273, LOC103864291, LOC103835301, LOC103845437, TRNAY-GUA, LOC103869890, LOC103833079, LOC103875175, LOC103867839, LOC103854867, LOC103832023, LOC103855024, LOC103855916, LOC103870973, LOC103841515, LOC103833856, LOC103866926, LOC103832759,
LOC103874406, LOC103849674, LOC103846397, LOC103844892, LOC103864110, LOC103842937, LOC103851418, LOC103871228, LOC103856284, LOC103832497, LOC103860894, LOC103874685, LOC103836608, LOC103849889, LOC103857820, LOC103856922, LOC103835823, LOC103831943, LOC103858865, LOC103840481, LOC103831979, LOC103838461, TRNAA-UGC, LOC103829041, LOC103874363,
LOC103873801, LOC103849295, LOC103864630, LOC103866187, LOC103842007, LOC103853288, LOC103846099, LOC103869017, LOC103842356, LOC103842430, LOC103859264, LOC103837334, LOC103870413, LOC103833168, LOC103870827, LOC103839231, LOC103828429, LOC103832421, LOC103829233, LOC103830749, LOC103866456, LOC103833880, LOC103855919, LOC103844562, LOC103830838,
LOC103866798, LOC103869893, LOC103869100, LOC103857991, LOC103830604, LOC103844234, LOC103852895, LOC103845025, LOC103869464, LOC103846433, LOC103853367, LOC103828009, LOC103828945, LOC103852527, LOC103832313, LOC103851065, LOC103869466, LOC103839851, LOC103856324, LOC103854359, LOC103845290, LOC103831595, LOC103850570, LOC103863550, LOC103874359,
LOC103845404, LOC103856781, LOC103859315, LOC103838467, LOC103867185, LOC103850974, LOC103855033, LOC103859951, LOC103840604, LOC103831311, LOC103835826, LOC103832546, LOC103862338, LOC103871871, LOC103863183, LOC103843943, LOC103858277, LOC103857636, LOC103834307, LOC103828997, LOC103832488, LOC103839762, LOC103858582, LOC103831330, TRNAW-CCA,
LOC103863455, LOC103848656, LOC103867446, LOC103852012, LOC103833641, LOC103862130, LOC103873815, LOC103837422, LOC103873036, LOC103841661, LOC103866565, LOC103865089, LOC103862783, LOC103833334, LOC103857913, LOC103832631, LOC103859990, LOC103847454, LOC103853330, LOC103844529, LOC103862541, LOC103858995, LOC103873203, LOC103832589, LOC103865096,
LOC103849681, LOC103856029, LOC103837952, LOC103854654, LOC103840379, LOC103860878, LOC103845346, LOC103855772, LOC103847016, LOC103837941, LOC103863870, LOC103856529, LOC103857599, LOC103861797, LOC103851232, LOC103856418, LOC103858933, LOC103855882, LOC103865575, LOC103851718, LOC103843975, LOC103852095, LOC103857757, LOC103837159, LOC103863710,
LOC103833397, LOC103827633, LOC103849455, LOC103866280, LOC103873189, LOC103869136, LOC103845438, LOC103840140, LOC103840459, LOC103860856, LOC103872321, LOC103861735, LOC103871214, LOC103850137, LOC103854484, LOC103859947, LOC103838517, LOC103849160, LOC103832758, LOC103851325, LOC103847031, LOC103861558, LOC103873799, LOC103862396, LOC103863654,
LOC103847431, LOC103860643, LOC103866884, LOC103854538, LOC103850993, LOC103859453, LOC103842257, LOC103829536, LOC103865176, LOC103836694, LOC103852555, LOC103842013, TRNAR-ACG, LOC103835965, LOC103864486, LOC103864054, LOC103869441, LOC103855533, LOC103853442, LOC103853789, LOC103872701, LOC103867399, LOC103829982, LOC103828923, LOC103844165,
LOC103829527, LOC103843491, LOC103868712, LOC103866153, LOC103828157, LOC103837929, LOC103869980, LOC103864324, LOC103869707, LOC103866413, LOC103860867, LOC103846704, LOC103830660, LOC103840205, LOC103853875, LOC103869316, LOC103845857, LOC103865693, LOC103871995, LOC103829435, LOC103848743, LOC103845213, LOC103861545, TRNAK-UUU, LOC103868304,
LOC103853282, LOC103844737, LOC103832158, LOC103843455, LOC103873907, LOC103852973, LOC103842367, LOC103856942, LOC103857780, LOC103842401, LOC103869134, LOC103828453, LOC103870430, LOC103842574, LOC103856971, LOC103865060, LOC103832795, LOC103844640, LOC103859690, LOC103840001, LOC103851044, LOC103850305, LOC103851896, LOC103839279, LOC103839640,
LOC103863195, LOC103867404, LOC103869096, LOC103838113, LOC103839088, LOC103852971, LOC103872748, LOC103864334, LOC103841559, LOC103842039, LOC103846847, LOC103846458, LOC103858681, LOC103873919, LOC103834105, LOC103858284, LOC103854135, LOC103829505, LOC103852041, LOC103832227, LOC103857465, LOC103829946, LOC103862979, LOC103858581, LOC103859895,
LOC103857901, LOC103861224, LOC103830224, LOC103855668, LOC103866862, LOC103841159, LOC103839286, LOC103855435, LOC103847699, LOC103843262, LOC103835986, LOC103844068, LOC103860642, LOC103838724, LOC103864855, LOC103832918, LOC103840240, LOC103853338, LOC103834986, LOC103830228, LOC103858473, LOC103868373, LOC103855980, LOC103845639, LOC103833353,
LOC103872298, LOC103842991, LOC103832052, LOC103853429, LOC103854771, LOC103874279, LOC103828391, LOC103832579, LOC103861346, LOC103870144, LOC103870125, LOC103862463, LOC103839020, LOC103859434, LOC103869497, LOC103872713, LOC103831578, LOC103860117, LOC103828245, LOC103873264, LOC103845249, LOC103854644, LOC103836669, LOC103849909, LOC103867437,
LOC103860669, LOC103842779, LOC103856366, LOC103835908, LOC103830193, LOC103867857, LOC103872470, LOC103871410, LOC103847940, LOC103857139, LOC103863472, LOC103855350, LOC103865847, LOC103855584, LOC103849212, LOC103873613, LOC103847708, LOC103858791, LOC103838940, LOC103839909, LOC103842669, LOC103838519, LOC103846820, LOC103848941, LOC103837658,
LOC103839885, LOC103873188, LOC103855988, LOC103829811, LOC103864062, LOC103833705, LOC103866615, LOC103835165, LOC103834410, LOC103834271, LOC103863895, LOC103844086, LOC103837213, LOC103870668, LOC103842503, LOC103827664, LOC103866772, LOC103833950, LOC103869167, LOC103860085, LOC103836943, LOC103839752, LOC103857732, LOC103855888, LOC103856282,
LOC103831007, LOC103843456, LOC103830041, LOC103868967, LOC103847698, LOC103861341, LOC103832501, LOC103844133, LOC103831682, LOC103844958, LOC103874686, LOC103867655, LOC103836470, LOC103860275, LOC103840428, LOC103863302, LOC103835809, LOC103863123, LOC103834999, LOC103852376, LOC103866231, LOC103861574, LOC103855354, LOC103872650, LOC103854387,
LOC103873837, LOC103859265, LOC103853289, LOC103839602, LOC103871757, LOC103832876, LOC103860588, LOC103851643, LOC103870724, LOC103854986, LOC103835899, LOC103839789, LOC103846455, LOC103859435, LOC103839737, LOC103833543, LOC103855071, LOC103833773, LOC103843499, LOC103857304, LOC103870721, LOC103855068, LOC103832136, LOC103861918, LOC103873932,
LOC103837838, LOC103834661, LOC103836471, LOC103846752, LOC103844356, LOC103867133, LOC103852450, LOC103873318, LOC103858752, LOC103856487, LOC103869800, LOC103866094, LOC103855448, LOC103870485, LOC103858941, LOC103829097, LOC103869534, LOC103856631, LOC103847142, LOC103834365, LOC103856211, LOC103853169, LOC103835375, LOC103835281, LOC103828853,
LOC103873640, LOC103835861, LOC103839633, LOC103869945, LOC103872144, LOC103831395, LOC103866943, LOC103840115, LOC103856809, LOC103859386, LOC103854076, LOC103849691, LOC103858580, LOC103828652, LOC103867051, LOC103860298, LOC103851944, LOC103855145, LOC103845201, LOC103844841, LOC103845633, LOC103828006, LOC103864098, LOC103832025, LOC103870375,
LOC103849881, LOC103862044, LOC103862517, LOC103861076, LOC103861968, LOC103855428, LOC103869665, LOC103863384, LOC103837384, LOC103861536, LOC103852953, LOC103866590, LOC103861500, LOC103865677, LOC103871694, LOC103839458, LOC103854944, LOC103834592, LOC103870481, LOC103865529, LOC103840411, LOC103865484, LOC103835211, LOC103846844, LOC103829214,
LOC103869896, LOC103867703, LOC103859644, LOC103847641, LOC103835311, LOC103845276, LOC103844945, LOC103834913, LOC103867016, LOC103874789, LOC103874271, LOC103875265, LOC103854185, LOC103856838, LOC103861617, LOC103835588, LOC103867094, LOC103860475, LOC103856459, LOC103836440, LOC103873915, LOC103852546, LOC103865678, LOC103855710, LOC103845539,
LOC103869706, LOC103847153, LOC103866666, LOC103861138, LOC103846034, LOC103846586, LOC103866942, LOC103848819, LOC103829118, LOC103851843, LOC103848481, LOC103834588, LOC103840337, LOC103828830, LOC103835901, LOC103855785, LOC103864292, LOC103838823, LOC103857785, LOC103856851, LOC103868426, LOC103862487, LOC103869325, LOC103851698, LOC103850229,
LOC103831101, LOC103833348, LOC103862814, LOC103859764, LOC103865649, LOC103831594, LOC103864588, LOC103833642, LOC103855183, LOC103857567, LOC103842067, LOC103834093, LOC103830814, LOC103850459, LOC103833370, LOC103836188, LOC103842858, LOC103835302, LOC103869679, LOC103834829, LOC103844423, LOC103862561, LOC103852087, LOC103835326, LOC103854013,
LOC103830675, LOC103865779, LOC103839399, LOC103846780, LOC103847393, LOC103864378, LOC103842068, LOC103834642, LOC103872774, LOC103830972, LOC103853530, LOC103829526, LOC103839665, LOC103846614, LOC103856779, LOC103846024, TRNAL-AAG, LOC103846702, LOC103841270, LOC103831861, LOC103845936, LOC103855982, LOC103846943, LOC103845175, LOC103874276,
LOC103842733, LOC103847913, LOC103832115, LOC103831978, LOC103850593, LOC103830529, LOC103830614, LOC103839005, LOC103846490, LOC103843096, LOC103870094, LOC103860516, LOC103863432, LOC103832565, LOC103854223, LOC103863982, LOC103838142, LOC103831610, LOC103831343, LOC103864272, LOC103874216, LOC103833582, LOC103865527, LOC103827946, LOC103874273,
LOC103849438, LOC103855658, LOC103846357, LOC103873289, LOC103874177, LOC103834204, LOC103863141, LOC103854444, LOC103854382, LOC103839315, LOC103850484, LOC103829194, LOC103868447, LOC103843604, LOC103862082, LOC103860469, LOC103870077, LOC103834210, LOC103836133, LOC103839263, LOC103827734, LOC103836155, LOC103852904, LOC103842200, LOC103868945,
LOC103870162, LOC103842843, LOC103839760, LOC103845310, LOC103869159, LOC103839955, LOC103835421, LOC103874918, LOC103843725, LOC103860012, LOC103871179, LOC103835760, LOC103865144, LOC103860195, LOC103870932, LOC103846241, LOC103832805, LOC103834649, LOC103851069, LOC103833396, LOC103867981, LOC103830938, LOC103866461, LOC103866347, LOC103867300,
LOC103838951, LOC103843972, LOC103834852, LOC103866346, LOC103829480, LOC103834766, LOC103870687, LOC103832588, LOC103862344, LOC103831975, LOC103837820, LOC103851560, LOC103867211, LOC103875236, LOC103868066, LOC103863493, LOC103841475, LOC103874499, LOC103873048, LOC103859039, LOC103863397, LOC103845585, LOC103849727, LOC103842912, LOC103833763,
LOC103872349, LOC103834515, LOC103832441, LOC103856442, LOC103851092, LOC103861731, LOC103869135, LOC103869929, LOC103862090, LOC103864361, LOC103868099, LOC103841893, LOC103829046, LOC103848557, LOC103862377, LOC103865199, LOC103842825, LOC103831309, LOC103869721, LOC103832405, LOC103868510, LOC103831346, LOC103867377, LOC103844017, LOC103875264,
LOC103833327, LOC103834364, LOC103856349, LOC103843974, LOC103831683, LOC103849449, LOC103854224, LOC103846602, LOC103836607, LOC103845783, LOC103829926, LOC103854975, LOC103837560, LOC103866259, LOC103867457, LOC103853790, LOC103827657, LOC103865405, LOC103872730, LOC103862942, LOC103830876, LOC103853794, LOC103858760, LOC103830478, LOC103841916,
LOC103844143, LOC103837500, LOC103831254, LOC103871066, LOC103861846, LOC103853163, LOC103851016, LOC103873172, LOC103830191, LOC103873905, LOC103834930, LOC103859454, LOC103861781, LOC103863199, LOC103861290, LOC103862850, LOC103855429, LOC103836982, LOC103841596, LOC103852030, LOC103830278, LOC103860321, LOC103844410, LOC103867505, LOC103846444,
LOC103870411, LOC103837107, LOC103829188, LOC103852291, LOC103875330, LOC103864355, LOC103862436, LOC103862327, LOC103865421, LOC103839296, LOC103867087, LOC103853278, LOC103828356, LOC103853074, LOC103865348, LOC103844199, LOC103850279, LOC103852849, LOC103866462, LOC103841822, LOC103840609, LOC103857274, LOC103868691, LOC103849579, LOC103832564,
LOC103855649, LOC103840487, LOC103844953, LOC103829321, LOC103835898, LOC103829478, LOC103866952, LOC103830875, LOC103855999, LOC103865542, LOC103874301, LOC103859222, LOC103858874, LOC103854388, LOC103839897, LOC103874422, LOC103840207, LOC103865017, LOC103845378, LOC103848830, LOC103861819, LOC103848460, LOC103853431, LOC103845992, LOC103840412,
LOC103834853, LOC103858434, LOC103834418, LOC103841017, LOC103856193, LOC103864739, LOC103831710, LOC103838351, LOC103874526, LOC103847720, LOC103861212, LOC103833071, LOC103872979, LOC103863779, LOC103841089, LOC103841057, LOC103833246, LOC103855233, LOC103835784, LOC103856538, LOC103855696, LOC103871589, LOC103831967, LOC103858264, LOC103859101,
LOC103834695, LOC103863495, LOC103871924, LOC103830311, LOC103845634, LOC103859118, LOC103851214, LOC103835121, LOC103860837, LOC103863747, LOC103847092, LOC103859217, LOC103854985, LOC103860297, LOC103862121, LOC103869894, LOC103867187, LOC103832142, LOC103835827, LOC103855594, LOC103850494, LOC103873256, LOC103860450, LOC103855709, LOC103870574,
LOC103850998, LOC103839348, LOC103845240, LOC103848177, LOC103872054, LOC103869849, LOC103862018, LOC103847687, LOC103866084, LOC103832901, LOC103832627, LOC103849131, LOC103839036, LOC103833807, LOC103854349, LOC103852433, LOC103833572, LOC103874648, LOC103836218, LOC103836215, LOC103871647, LOC103842523, LOC103845716, LOC103865427, LOC103831543,
LOC103872751, LOC103861001, LOC103844943, LOC103875055, LOC103828088, LOC103851633, LOC103870823, LOC103827963, LOC103839543, LOC103852170, LOC103859846, LOC103869445, LOC103846809, LOC103847691, LOC103857510, LOC103874583, LOC103830437, LOC103872747, LOC103835300, LOC103864045, LOC103830317, LOC103828139, LOC103872711, LOC103857584, LOC103862766,
LOC103843530, LOC103863639, LOC103866230, LOC103850208, LOC103872462, LOC103855280, LOC103871591, LOC103843631, LOC103847632, LOC103865869, LOC103875098, LOC103870475, LOC103868074, LOC103833794, LOC103841659, LOC103840295, LOC103872169, LOC103834372, LOC103831605, LOC103849482, LOC103849152, LOC103866680, LOC103849461, LOC103831466, LOC103869790,
LOC103874490, LOC103850764, LOC103851145, LOC103847526, LOC103840181, LOC103858598, LOC103837005, LOC103844500, LOC103829337, LOC103856471, LOC103865007, LOC103868870, LOC103869320, LOC103861567, LOC103834203, LOC103874016, LOC103852734, LOC103833177, LOC103861864, LOC103840768, LOC103866673, LOC103841056, LOC103842540, LOC103873777, LOC103874264,
LOC103850036, LOC103837204, LOC103859712, LOC103845056, LOC103832943, LOC103863852, LOC103874971, LOC103857466, LOC103831331, LOC103848201, LOC103873976, LOC103840575, LOC103848446, LOC103874962, LOC103836633, LOC103838296, LOC103857740, LOC103828767, LOC103867789, LOC103866852, LOC103852485, LOC103858621, LOC103861322, LOC103856923, LOC103851881,
LOC103843171, LOC103839903, LOC103857940, LOC103827953, LOC103845275, LOC103840570, LOC103869492, LOC103865897, LOC103867089, LOC103842130, LOC103833326, LOC103846174, LOC103849601, LOC103874427, LOC103867454, LOC103839371, LOC103837613, LOC103866432, LOC103852088, LOC103861534, LOC103870716, LOC103834743, LOC103852099, LOC103865773, LOC103865264,
LOC103847301, LOC103873184, LOC103831522, LOC103855884, LOC103873838, LOC103864985, LOC103859288, LOC103844701, LOC103858487, LOC103855828, LOC103856341, LOC103847341, LOC103866564, LOC103871205, LOC103841161, LOC103869440, LOC103860491, LOC103830136, LOC103828683, LOC103829747, LOC103860402, LOC103870092, LOC103871014, LOC103846460, LOC103857957,
LOC103844233, LOC103867859, LOC103857877, LOC103869826, LOC103853031, LOC103829198, LOC103832107, LOC103837147, LOC103852211, LOC103851645, LOC103830462, LOC103862621, LOC103852547, LOC103831277, LOC103833329, LOC103830695, LOC103853072, LOC103833395, LOC103841209, LOC103860286, LOC103860142, LOC103850412, LOC103831756, LOC103839071, LOC103869205,
LOC103857150, LOC103864778, LOC103857741, LOC103859561, LOC103830508, LOC103869847, LOC103857140, LOC103870976, LOC103857756, LOC103859587, LOC103843269, LOC103874744, LOC103861091, LOC103870037, LOC103856125, LOC103835341, LOC103834637, LOC103873629, LOC103857976, LOC103852583, LOC103871064, LOC103852369, LOC103848364, LOC103855501, LOC103832270,
LOC103839419, LOC103842734, LOC103874069, LOC103859892, LOC103858693, LOC103845897, LOC103868036, LOC103836170, LOC103835967, LOC103862930, LOC103873921, LOC103873137, LOC103838129, LOC103831954, LOC103834981, LOC103869572, LOC103855728, LOC103859107, LOC103839210, LOC103862907, LOC103840647, LOC103865053, LOC103863010, LOC103862872, TRNAE-CUC,
LOC103831604, LOC103846688, LOC103834845, LOC103828882, LOC103867983, LOC103855059, LOC103867733, LOC103853717, LOC103836348, LOC103844688, LOC103838155, LOC103862043, LOC103839217, LOC103859208, LOC103830684, LOC103834931, LOC103850900, LOC103858074, LOC103829483, LOC103832167, LOC103862733, LOC103835863, LOC103835988, LOC103866831, LOC103838014,
LOC103871224, LOC103845254, LOC103835303, LOC103851902, LOC103857802, LOC103873104, LOC103843418, LOC103862273, LOC103834656, LOC103841392, LOC103829683, LOC103851172, LOC103862672, LOC103870469, LOC103828939, LOC103838803, LOC103859586, LOC103832422, LOC103875193, LOC103861263, LOC103872005, LOC103861127, LOC103828421, LOC103836457, LOC103864139,
LOC103863023, LOC103860885, LOC103839015, LOC103863586, LOC103859373, LOC103843428, LOC103855205, LOC103863741, LOC103848887, LOC103871562, LOC103836388, LOC103858164, LOC103858185, LOC103852923, LOC103873496, LOC103845227, LOC103858699, LOC103844785, LOC103856368, LOC103833932, LOC103856571, LOC103842383, LOC103849465, LOC103857236, LOC103843415,
LOC103870505, LOC103844535, LOC103872999, LOC103869206, LOC103838060, LOC103859535, LOC103841487, LOC103841821, LOC103837260, LOC103843277, LOC103832382, LOC103835090, LOC103865684, LOC103870580, LOC103866093, LOC103861370, LOC103831530, LOC103853319, LOC103854079, LOC103846819, LOC103829785, LOC103837235, LOC103861560, LOC103835440, LOC103875081,
LOC103847404, LOC103847189, LOC103860836, LOC103835807, LOC103856795, LOC103842087, LOC103845434, LOC103834969, LOC103872465, LOC103850651, LOC103852995, LOC103871949, LOC103835990, LOC103844736, LOC103872447, LOC103846534, LOC103863121, LOC103868729, LOC103871815, LOC103840151, LOC103853681, LOC103844983, LOC103858395, LOC103871266, LOC103870046,
LOC103855880, LOC103851608, LOC103870039, LOC103861769, LOC103861573, LOC103835791, LOC103847241, LOC103874481, LOC103842657, LOC103845694, LOC103852264, LOC103855479, LOC103861228, LOC103865403, LOC103870573, LOC103829500, LOC103847315, LOC103849984, LOC103853168, LOC103834903, LOC103857824, LOC103871765, LOC103873843, LOC103859927, LOC103835834,
LOC103859987, LOC103838525, LOC103855762, LOC103866427, LOC103831341, LOC103844496, LOC103848640, LOC103845372, LOC103828669, LOC103865150, LOC103832744, LOC103839811, LOC103869437, LOC103828525, LOC103834639, LOC103846627, LOC103846148, LOC103871875, LOC103844424, LOC103874917, LOC103835704, LOC103836421, LOC103845718, LOC103872320, LOC103868016,
LOC103830833, LOC103839232, LOC103856270, LOC103833772, LOC103842128, LOC103832519, LOC103856956, LOC103872856, LOC103859175, LOC103847299, LOC103836033, LOC103855706, LOC103870036, LOC103847289, LOC103867779, LOC103852138, LOC103840592, LOC103870012, LOC103837752, LOC103871966, LOC103833521, LOC103829327, LOC103872444, LOC103874258, LOC103839651,
LOC103848836, LOC103867803, LOC103850640, LOC103836225, LOC103829331, LOC103830254, LOC103830227, LOC103830526, LOC103868379, LOC103868664, LOC103858881, TRNAS-AGA, LOC103849745, LOC103866148, LOC103869824, TRNAV-AAC, LOC103855106, LOC103864523, LOC103854480, LOC103866403, LOC103853104, LOC103870518, LOC103829947, LOC103837466, LOC103849397,
LOC103848286, LOC103869703, LOC103832680, LOC103863287, LOC103846204, LOC103866316, LOC103872828, LOC103872718, LOC103864707, LOC103831274, LOC103832417, LOC103866978, LOC103856479, LOC103873062, LOC103866907, LOC103869699, LOC103831957, LOC103855897, LOC103859287, LOC103865203, LOC103855232, LOC103870883, LOC103848522, LOC103874024, LOC103861050,
LOC103868252, LOC103872412, LOC103873522, LOC103852374, LOC103860511, LOC103867447, LOC103848870, LOC103830476, LOC103843464, LOC103858556, LOC103834868, LOC103852872, LOC103828398, LOC103852484, LOC103864937, LOC103854996, LOC103834888, LOC103828578, LOC103832884, LOC103827801, LOC103862897, LOC103848168, LOC103830606, LOC103869704, LOC103852136,
LOC103870534, LOC103828439, LOC103869908, LOC103868122, LOC103829515, LOC103860567, LOC103851412, LOC103842075, LOC103855430, LOC103855623, LOC103861000, LOC103845536, LOC103832735, LOC103853344, LOC103866136, LOC103833017, LOC103841592, LOC103860833, LOC103868807, LOC103859344, LOC103841077, LOC103853697, LOC103833796, LOC103850990, LOC103862508,
LOC103846299, LOC103834082, LOC103859086, LOC103874475, LOC103853587, LOC103870992, LOC103841272, LOC103837984

Regulon: LOC103850420 targets
